L-threonine biosynthesis in Levilactobacillus senmaizukei DSM 21775 = NBRC 103853

Class: Amino-acid biosynthesis. Proteins placed by automatic annotation (unreviewed entries).

Sub-pathway: L-threonine from L-aspartate
Step 4 of 5: homoserine kinase (EC 2.7.1.39). Genes: thrB (FD13_GL000703, A0A0R2DC81)
  L-homoserine + ATP = O-phospho-L-homoserine + ADP + H(+) [RHEA:13985]
